A KEGG organism pathway
Organism: Pseudomonas alkylphenolica (Prokaryotes > Bacteria > other Gammaproteobacteria > Pseudomonas)
Genes are placed on KEGG's reference pathway by orthology. The organism may not use every step.

[Reaction sequence 1]
(1) D-Fructose 6-phosphate <=> D-Mannose 6-phosphate. D-Mannose 6-phosphate <=> D-Fructose 6-phosphate (R00772, EC 5.3.1.8). Catalysed by mannose-1-phosphate guanylyltransferase / mannose-6-phosphate isomerase: PSAKL28_08630, PSAKL28_16250, PSAKL28_13850.
(2) D-Mannose 6-phosphate <=> D-Mannose 1-phosphate (R01818, EC 5.4.2.8). Catalysed by phosphomannomutase / phosphoglucomutase: PSAKL28_51510.
(3) D-Mannose 1-phosphate => GDP-mannose. GTP + D-Mannose 1-phosphate <=> Diphosphate + GDP-mannose (R00885, EC 2.7.7.13). Catalysed by mannose-1-phosphate guanylyltransferase / mannose-6-phosphate isomerase: PSAKL28_08630, PSAKL28_16250, PSAKL28_13850.

[Reaction sequence 2]
(1) GDP-mannose => GDP-4-dehydro-6-deoxy-D-mannose. GDP-mannose <=> GDP-4-dehydro-6-deoxy-D-mannose + H2O (R00888, EC 4.2.1.47). Catalysed by GDPmannose 4,6-dehydratase: PSAKL28_13930.
(2) GDP-4-dehydro-6-deoxy-D-mannose => GDP-L-fucose. GDP-L-fucose + NADP+ <=> GDP-4-dehydro-6-deoxy-D-mannose + NADPH + H+ (R05692, EC 1.1.1.271). Catalysed by GDP-L-fucose synthase: PSAKL28_13940.

[Further reactions]
  D-Fructose 1,6-bisphosphate => D-Fructose 6-phosphate. D-Fructose 1,6-bisphosphate + H2O <=> D-Fructose 6-phosphate + Orthophosphate (R00762, EC 3.1.3.11). Catalysed by fructose-1,6-bisphosphatase I: PSAKL28_49330.
  D-Fructose 1,6-bisphosphate <=> D-Glyceraldehyde 3-phosphate. D-Fructose 1,6-bisphosphate <=> Glycerone phosphate + D-Glyceraldehyde 3-phosphate (R01068, EC 4.1.2.13). Catalysed by fructose-bisphosphate aldolase, class II: PSAKL28_48530.
  D-Glyceraldehyde 3-phosphate <=> Glycerone phosphate (R01015, EC 5.3.1.1). Catalysed by triosephosphate isomerase (TIM): PSAKL28_07290.
  D-Fructose 1-phosphate <=> Glycerone phosphate + D-Glyceraldehyde (R02568, EC 4.1.2.13). Catalysed by fructose-bisphosphate aldolase, class II: PSAKL28_48530.
  D-Fructose 1-phosphate => D-Fructose 1,6-bisphosphate. ATP + D-Fructose 1-phosphate <=> ADP + D-Fructose 1,6-bisphosphate (R13203, EC 2.7.1.56). Catalysed by 1-phosphofructokinase: PSAKL28_08220.
  D-Fructose => D-Fructose 1-phosphate. Protein N(pi)-phospho-L-histidine + D-Fructose <=> Protein histidine + D-Fructose 1-phosphate (R03232, EC 2.7.1.202). Catalysed by fructose PTS system EIIBC or EIIC component: PSAKL28_08230.
  GDP-mannose => GDP-D-mannuronate. GDP-mannose + H2O + 2 NAD+ <=> GDP-D-mannuronate + 2 NADH + 2 H+ (R00880, EC 1.1.1.132). Catalysed by GDP-mannose 6-dehydrogenase: PSAKL28_31810, PSAKL28_08740.
  GDP-D-mannuronate => (beta-D-Mannuronate)n. GDP-D-mannuronate + (beta-D-Mannuronate)n <=> (beta-D-Mannuronate)n + GDP (R08692, EC 2.4.1.33). Catalysed by mannuronan synthase: PSAKL28_31820, PSAKL28_08730; mannuronan synthase: PSAKL28_31830, PSAKL28_08720.
  (beta-D-Mannuronate)n <=> (Alginate)n (R08693, EC 5.1.3.37). Catalysed by mannuronan 5-epimerase: PSAKL28_08690, PSAKL28_31910.
  (Alginate)n <=> Oligouronide with 4-deoxy-alpha-L-erythro-hex-4-enopyranuronosyl group (R03706, EC 4.2.2.3). Catalysed by poly(beta-D-mannuronate) lyase: PSAKL28_08670, PSAKL28_31900.
  L-Fuculose 1-phosphate => (S)-Lactaldehyde + Glycerone phosphate. L-Fuculose 1-phosphate <=> Glycerone phosphate + (S)-Lactaldehyde (R02262, EC 4.1.2.17). Catalysed by L-fuculose-phosphate aldolase: PSAKL28_21780.

Name of this pathway: Fructose and mannose metabolism - Pseudomonas alkylphenolica
KEGG pathway palk00051
Class: Metabolism > Carbohydrate metabolism

[Modules complete in this genome]
  GDP-L-Fuc biosynthesis, GDP-Man => GDP-L-Fuc (M01016)
  GDP-Man biosynthesis, Fru-6P => GDP-Man (M01000)
